EMBL GEMs Dokdonia pacifica DSM 25597: Membrane Lipid Metabolism
Organism: Dokdonia pacifica DSM 25597
42 reactions and 26 genes.
The model file names no subsystems; reactions are grouped by the subsystem or pathway that their identifiers have in BiGG, VMH, KEGG or MetaCyc, so a group may be only a fragment of its pathway.

1. Acetyl-CoA C-acyltransferase (decanoyl-CoA) (r), EC 2.3.1.9
   3-Oxododecanoyl-CoA + CoA => Acetyl-CoA + Decanoyl-CoA (n-C10:0CoA)  (cytosol)
   Genes: WP_089373958.1

2. Acetyl-CoA C-acetyltransferase, EC 2.3.1.9
   2 Acetyl-CoA <=> Acetoacetyl-CoA + CoA  (cytosol)
   Genes: WP_089369510.1 or WP_089371146.1 or WP_089373958.1

3. 3-hydroxyacyl-CoA dehydrogenase (acetoacetyl-CoA), EC 1.1.1.35
   Acetoacetyl-CoA + H+ + NADH <=> (S)-3-Hydroxybutanoyl-CoA + NAD+  (cytosol)
   Genes: WP_089371621.1

4. 3-hydroxyacyl-CoA dehydratase (3-hydroxybutanoyl-CoA), EC 4.2.1.55
   (S)-3-Hydroxybutanoyl-CoA <=> Crotonoyl-CoA + H2O  (cytosol)
   Genes: WP_089370205.1

5. Acyl-CoA dehydrogenase (butanoyl-CoA), EC 1.3.99.3
   Butanoyl-CoA + FAD <=> Crotonoyl-CoA + FADH2  (cytosol)
   Genes: WP_089372840.1 or WP_089373481.1

6. Acetyl-CoA C-acyltransferase (butanoyl-CoA) (r), EC 2.3.1.9
   Acetyl-CoA + Butanoyl-CoA <=> 3-Oxohexanoyl-CoA + CoA  (cytosol)
   Genes: WP_089373958.1

7. 3-hydroxyacyl-CoA dehydrogenase (3-oxohexanoyl-CoA), EC 1.1.1.35
   3-Oxohexanoyl-CoA + H+ + NADH <=> (S)-3-Hydroxyhexanoyl-CoA + NAD+  (cytosol)
   Genes: WP_089371621.1 or WP_089373956.1

8. 3-hydroxyacyl-CoA dehydratase (3-hydroxyhexanoyl-CoA), EC 4.2.1.74
   (S)-3-Hydroxyhexanoyl-CoA <=> H2O + Trans-Hex-2-enoyl-CoA  (cytosol)
   Genes: WP_089370205.1

9. Acyl-CoA dehydrogenase (hexanoyl-CoA), EC 1.3.99.3
   FAD + Hexanoyl-CoA (n-C6:0CoA) <=> FADH2 + Trans-Hex-2-enoyl-CoA  (cytosol)
   Genes: WP_089372840.1 or WP_089373481.1

10. Acetyl-CoA C-acyltransferase (hexanoyl-CoA) (r), EC 2.3.1.9
   Acetyl-CoA + Hexanoyl-CoA (n-C6:0CoA) <=> 3-Oxooctanoyl-CoA + CoA  (cytosol)
   Genes: WP_089373958.1

11. 3-hydroxyacyl-CoA dehydrogenase (3-oxooctanoyl-CoA), EC 1.1.1.35
   3-Oxooctanoyl-CoA + H+ + NADH <=> (S)-3-Hydroxyoctanoyl-CoA + NAD+  (cytosol)
   Genes: WP_089371621.1 or WP_089373956.1

12. 3-hydroxyacyl-CoA dehydratase (3-hydroxyoctanoyl-CoA), EC 4.2.1.74
   (S)-3-Hydroxyoctanoyl-CoA <=> H2O + Trans-Oct-2-enoyl-CoA  (cytosol)
   Genes: WP_089370205.1

13. Acyl-CoA dehydrogenase (octanoyl-CoA), EC 1.3.99.3
   FAD + Octanoyl-CoA (n-C8:0CoA) <=> FADH2 + Trans-Oct-2-enoyl-CoA  (cytosol)
   Genes: WP_089372840.1

14. Acetyl-CoA C-acyltransferase (octanoyl-CoA) (r), EC 2.3.1.9
   Acetyl-CoA + Octanoyl-CoA (n-C8:0CoA) <=> 3-Oxodecanoyl-CoA + CoA  (cytosol)
   Genes: WP_089373958.1

15. 3-hydroxyacyl-CoA dehydrogenase (3-oxodecanoyl-CoA), EC 1.1.1.35
   3-Oxodecanoyl-CoA + H+ + NADH <=> (S)-3-Hydroxydecanoyl-CoA + NAD+  (cytosol)
   Genes: WP_089371621.1 or WP_089373956.1

16. 3-hydroxyacyl-CoA dehydratase (3-hydroxydecanoyl-CoA), EC 4.2.1.74
   (S)-3-Hydroxydecanoyl-CoA <=> Trans-Dec-2-enoyl-CoA + H2O  (cytosol)
   Genes: WP_089370205.1

17. Acyl-CoA dehydrogenase (decanoyl-CoA), EC 1.3.99.3
   Decanoyl-CoA (n-C10:0CoA) + FAD <=> Trans-Dec-2-enoyl-CoA + FADH2  (cytosol)
   Genes: WP_089372840.1

18. Acetyl-CoA C-acyltransferase (dodecanoyl-CoA) (r), EC 2.3.1.9
   Acetyl-CoA + Dodecanoyl-CoA (n-C12:0CoA) <=> 3-Oxotetradecanoyl-CoA + CoA  (cytosol)
   Genes: WP_089373958.1

19. 3-hydroxyacyl-CoA dehydrogenase (3-oxotetradecanoyl-CoA), EC 1.1.1.35
   3-Oxotetradecanoyl-CoA + H+ + NADH <=> (S)-3-Hydroxytetradecanoyl-CoA + NAD+  (cytosol)
   Genes: WP_089371621.1 or WP_089373956.1

20. 3-hydroxyacyl-CoA dehydratase (3-hydroxytetradecanoyl-CoA), EC 4.2.1.74
   (S)-3-Hydroxytetradecanoyl-CoA <=> H2O + Trans-Tetradec-2-enoyl-CoA  (cytosol)
   Genes: WP_089370205.1

21. Acyl-CoA dehydrogenase (tetradecanoyl-CoA), EC 1.3.99.3
   FAD + Tetradecanoyl-CoA (n-C14:0CoA) <=> FADH2 + Trans-Tetradec-2-enoyl-CoA  (cytosol)
   Genes: WP_089372840.1

22. 3-cis-2-trans-enoyl-CoA isomerase, EC 5.3.3.8
   Tetradecenoyl-CoA (n-C14:1CoA) <=> Trans-Tetradec-2-enoyl-CoA  (cytosol)
   Genes: WP_089370205.1

23. Acetyl-CoA C-acyltransferase (tetradecanoyl-CoA) (r), EC 2.3.1.9
   Acetyl-CoA + Tetradecanoyl-CoA (n-C14:0CoA) <=> 3-Oxohexadecanoyl-CoA + CoA  (cytosol)
   Genes: WP_089373958.1

24. 3-hydroxyacyl-CoA dehydrogenase (3-oxohexadecanoyl-CoA), EC 1.1.1.35
   3-Oxohexadecanoyl-CoA + H+ + NADH <=> (S)-3-Hydroxyhexadecanoyl-CoA + NAD+  (cytosol)
   Genes: WP_089371621.1 or WP_089373956.1

25. 3-hydroxyacyl-CoA dehydratase (3-hydroxyhexadecanoyl-CoA), EC 4.2.1.74
   (S)-3-Hydroxyhexadecanoyl-CoA <=> H2O + Trans-Hexadec-2-enoyl-CoA  (cytosol)
   Genes: WP_089370205.1

26. Acyl-CoA dehydrogenase (hexadecanoyl-CoA), EC 1.3.99.3
   FAD + Palmitoyl-CoA (n-C16:0CoA) <=> FADH2 + Trans-Hexadec-2-enoyl-CoA  (cytosol)
   Genes: WP_089372840.1

27. 3-cis-2-trans-enoyl-CoA isomerase, EC 5.3.3.8
   Hexadecenoyl-CoA (n-C16:1CoA) <=> Trans-Hexadec-2-enoyl-CoA  (cytosol)
   Genes: WP_089370205.1

28. Acetyl-CoA acyltransferase (hexadecanoyl-CoA), (r)
   3-Oxooctadecanoyl-CoA + CoA <=> Acetyl-CoA + Palmitoyl-CoA (n-C16:0CoA)  (cytosol)

29. Acetyl-CoA carboxylase, EC 6.4.1.2
   Acetyl-CoA + ATP + Bicarbonate => ADP + H+ + Malonyl-CoA + Phosphate  (cytosol)
   Genes: (WP_089370006.1 and WP_089370007.1) or (WP_089370761.1 and WP_089372192.1 and WP_089372659.1 and WP_089373086.1) or (WP_089372192.1 and WP_089372193.1 and WP_089372659.1 and WP_089373086.1)

30. Malonyl-CoA-ACP transacylase, EC 2.3.1.86
   Acyl carrier protein + Malonyl-CoA <=> CoA + Malonyl-[acyl-carrier protein]  (cytosol)
   Genes: WP_089369811.1 or (WP_027394586.1 and WP_089369811.1)

31. Beta-ketoacyl-ACP synthase, EC 2.3.1.86
   Acetyl-ACP + H+ + Malonyl-[acyl-carrier protein] => Acyl carrier protein + Acetoacetyl-ACP + CO2  (cytosol)
   Genes: WP_089370279.1 or WP_089370593.1 or WP_089372191.1 or WP_089373896.1 or (WP_089370279.1 and WP_089372898.1)

32. Acetyl-CoA ACP transacylase, EC 2.3.1.86
   Acyl carrier protein + Acetyl-CoA <=> Acetyl-ACP + CoA  (cytosol)
   Genes: WP_089370279.1 or WP_089370593.1 or WP_089371592.1 or WP_089372191.1 or WP_089372898.1 or WP_089373896.1 or (WP_027394586.1 and WP_089371592.1)

33. Beta-ketoacyl-ACP synthase (2), EC 2.3.1.180
   Acetyl-CoA + H+ + Malonyl-[acyl-carrier protein] => Acetoacetyl-ACP + CO2 + CoA  (cytosol)
   Genes: WP_089370279.1 or WP_089371592.1 or WP_089372191.1 or (WP_089370279.1 and WP_089372898.1)

34. 3-hydroxy-myristoyl-ACP synthesis
   Dodecanoyl-ACP (n-C12:0ACP) + 2 H+ + Malonyl-[acyl-carrier protein] + NADPH => (R)-3-Hydroxytetradecanoyl-[acyl-carrier protein] + Acyl carrier protein + CO2 + NADP+  (cytosol)
   Genes: (WP_089370279.1 and WP_089370906.1) or (WP_089370063.1 and WP_089370279.1 and WP_089372898.1) or (WP_089370279.1 and WP_089370419.1 and WP_089372898.1) or (WP_089370279.1 and WP_089370906.1 and WP_089372898.1)

35. Malonyl-ACP decarboxylase, EC 4.1.1.87
   H+ + Malonyl-[acyl-carrier protein] => Acetyl-ACP + CO2  (cytosol)
   Genes: WP_089370279.1 or WP_089372191.1 or WP_089373896.1

36. Acyl-CoA dehydrogenase (dodecanoyl-CoA), EC 1.3.99.3
   Dodecanoyl-CoA (n-C12:0CoA) + FAD => Trans-Dodec-2-enoyl-CoA + FADH2  (cytosol)
   Genes: WP_089372840.1

37. 3-hydroxyacyl-CoA dehydratase (3-hydroxydodecanoyl-CoA), EC 4.2.1.74
   (S)-3-Hydroxydodecanoyl-CoA <=> Trans-Dodec-2-enoyl-CoA + H2O  (cytosol)
   Genes: WP_089370205.1

38. Acyl-CoA dehydrogenase (octadecanoyl-CoA)
   FAD + Stearoyl-CoA (n-C18:0CoA) <=> FADH2 + Trans-Octadec-2-enoyl-CoA  (cytosol)
   Genes: WP_089372840.1

39. 3-cis-2-trans-enoyl-CoA isomerase, EC 5.3.3.8
   Octadecenoyl-CoA (n-C18:1CoA) <=> Trans-Octadec-2-enoyl-CoA  (cytosol)
   Genes: WP_089370205.1

40. 3-hydroxyacyl-CoA dehydratase (3-hydroxyoctadecanoyl-CoA), EC 4.2.1.134
   (S)-3-Hydroxyoctadecanoyl-CoA <=> H2O + Trans-Octadec-2-enoyl-CoA  (cytosol)
   Genes: WP_089370205.1

41. 3-hydroxyacyl-CoA dehydrogenase (3-oxododecanoyl-CoA), EC 1.1.1.35
   3-Oxododecanoyl-CoA + H+ + NADH <=> (S)-3-Hydroxydodecanoyl-CoA + NAD+  (cytosol)
   Genes: WP_089371621.1 or WP_089373956.1

42. 3-hydroxyacyl-CoA dehydrogenase (3-oxooctadecanoyl-CoA), peroxisomal, EC 1.1.1.35
   3-Oxooctadecanoyl-CoA + H+ + NADH <=> (S)-3-Hydroxyoctadecanoyl-CoA + NAD+  (cytosol)
   Genes: WP_089371621.1